A KEGG organism pathway
Organism: Shewanella putrefaciens CN-32 (Prokaryotes > Bacteria > other Gammaproteobacteria > Shewanella)
The steps and any description are KEGG's general ones. This genome's genes are matched to them by orthology.

Reaction sequence 1 (genes listed for only part of it)
Step 1: L-Aspartate => 4-Phospho-L-aspartate. ATP + L-Aspartate <=> ADP + 4-Phospho-L-aspartate (R00480, EC 2.7.2.4). Catalysed by aspartate kinase: Sputcn32_0680, Sputcn32_2744; bifunctional aspartokinase / homoserine dehydrogenase 1: Sputcn32_2735; bifunctional aspartokinase / homoserine dehydrogenase 2: Sputcn32_0617.
Step 2: 4-Phospho-L-aspartate => L-Aspartate 4-semialdehyde. L-Aspartate 4-semialdehyde + Orthophosphate + NADP+ <=> 4-Phospho-L-aspartate + NADPH + H+ (R02291, EC 1.2.1.11). Catalysed by aspartate-semialdehyde dehydrogenase: Sputcn32_2443.
Step 3: L-Aspartate 4-semialdehyde <=> L-Homoserine. L-Homoserine + NAD+ <=> L-Aspartate 4-semialdehyde + NADH + H+ (R01773, EC 1.1.1.3). Catalysed by bifunctional aspartokinase / homoserine dehydrogenase 1: Sputcn32_2735; bifunctional aspartokinase / homoserine dehydrogenase 2: Sputcn32_0617. Alternatively: L-Homoserine + NADP+ <=> L-Aspartate 4-semialdehyde + NADPH + H+ (R01775, EC 1.1.1.3). Catalysed by bifunctional aspartokinase / homoserine dehydrogenase 1: Sputcn32_2735; bifunctional aspartokinase / homoserine dehydrogenase 2: Sputcn32_0617.
Step 4: L-Homoserine <=> O-Succinyl-L-homoserine. Succinyl-CoA + L-Homoserine <=> CoA + O-Succinyl-L-homoserine (R01777, EC 2.3.1.46). Catalysed by homoserine O-succinyltransferase/O-acetyltransferase: Sputcn32_1395.
Step 5: O-Succinyl-L-homoserine => L-Cystathionine. O-Succinyl-L-homoserine + L-Cysteine <=> L-Cystathionine + Succinate (R03260, EC 2.5.1.48). Catalysed by cystathionine gamma-synthase: Sputcn32_0616.
Step 6: From the product of step 3: L-Homoserine => O-Phospho-L-homoserine. ATP + L-Homoserine <=> ADP + O-Phospho-L-homoserine (R01771, EC 2.7.1.39). Catalysed by homoserine kinase: Sputcn32_2734.
Step 7: O-Phospho-L-homoserine => L-Cystathionine. Reaction R13363. No gene is listed for this step.
Step 8: L-Cystathionine => L-Homocysteine. L-Cystathionine + H2O <=> L-Homocysteine + Ammonia + Pyruvate (R01286, EC 4.4.1.13). Catalysed by cysteine-S-conjugate beta-lyase: Sputcn32_1736.
Step 9: L-Homocysteine => L-Methionine. 5-Methyltetrahydrofolate + L-Homocysteine <=> Tetrahydrofolate + L-Methionine (R00946, EC 2.1.1.13). Catalysed by 5-methyltetrahydrofolate--homocysteine methyltransferase: Sputcn32_2965. Alternatively: 5-Methyltetrahydropteroyltri-L-glutamate + L-Homocysteine <=> Tetrahydropteroyltri-L-glutamate + L-Methionine (R04405, EC 2.1.1.14). Catalysed by 5-methyltetrahydropteroyltriglutamate--homocysteine methyltransferase: Sputcn32_2762, Sputcn32_3172.

Reaction sequence 2
Step 1: L-Serine <=> O-Acetyl-L-serine. L-Serine + Acetyl-CoA <=> O-Acetyl-L-serine + CoA (R00586, EC 2.3.1.30). Catalysed by serine O-acetyltransferase: Sputcn32_2151.
Step 2: O-Acetyl-L-serine + Hydrogen sulfide => L-Cysteine. O-Acetyl-L-serine + Hydrogen sulfide <=> L-Cysteine + Acetate (R00897, EC 2.5.1.47). Catalysed by cysteine synthase: Sputcn32_2370.

Reaction sequence 3 (genes listed for only part of it)
Step 1: L-Methionine => S-Adenosyl-L-methionine. Orthophosphate + Diphosphate + S-Adenosyl-L-methionine <=> ATP + L-Methionine + H2O (R00177, EC 2.5.1.6). Catalysed by S-adenosylmethionine synthetase: Sputcn32_0871.
Step 2: S-Adenosyl-L-methionine => S-Adenosylmethioninamine. S-Adenosyl-L-methionine + H+ <=> S-Adenosylmethioninamine + CO2 (R00178, EC 4.1.1.50). Catalysed by S-adenosylmethionine decarboxylase: Sputcn32_1648.
Step 3: S-Adenosylmethioninamine => 5'-Methylthioadenosine. S-Adenosylmethioninamine + Putrescine <=> 5'-Methylthioadenosine + Spermidine (R01920, EC 2.5.1.16). Catalysed by spermidine synthase: Sputcn32_3089.
Step 4: 5'-Methylthioadenosine => 5-Methylthio-D-ribose. 5'-Methylthioadenosine + H2O <=> Adenine + 5-Methylthio-D-ribose (R01401, EC 3.2.2.9). Catalysed by adenosylhomocysteine nucleosidase: Sputcn32_1134.
Step 5: 5-Methylthio-D-ribose => S-Methyl-5-thio-D-ribose 1-phosphate. Reaction R04143. No gene is listed for this step.
  Alternative to steps 4-5: 5'-Methylthioadenosine => S-Methyl-5-thio-D-ribose 1-phosphate. 5'-Methylthioadenosine + Orthophosphate <=> Adenine + S-Methyl-5-thio-D-ribose 1-phosphate (R01402, EC 2.4.2.28). Catalysed by purine-nucleoside/S-methyl-5'-thioadenosine phosphorylase / adenosine deaminase: Sputcn32_1023.
Step 6: S-Methyl-5-thio-D-ribose 1-phosphate => S-Methyl-5-thio-D-ribulose 1-phosphate. Reaction R04420. No gene is listed for this step.
Step 7: S-Methyl-5-thio-D-ribulose 1-phosphate => 2,3-Diketo-5-methylthiopentyl-1-phosphate. Reaction R07392. No gene is listed for this step.
Step 8: 2,3-Diketo-5-methylthiopentyl-1-phosphate => 2-Hydroxy-3-keto-5-methylthiopentenyl-1-phosphate. Reaction R07393. No gene is listed for this step.
Step 9: 2-Hydroxy-3-keto-5-methylthiopentenyl-1-phosphate => 1,2-Dihydroxy-5-(methylthio)pent-1-en-3-one. Reaction R07394. No gene is listed for this step.
  Alternative to steps 8-9: 2,3-Diketo-5-methylthiopentyl-1-phosphate => 1,2-Dihydroxy-5-(methylthio)pent-1-en-3-one. 2,3-Diketo-5-methylthiopentyl-1-phosphate + H2O <=> 1,2-Dihydroxy-5-(methylthio)pent-1-en-3-one + Orthophosphate (R07395, EC 3.1.3.77). Catalysed by enolase-phosphatase E1: Sputcn32_0069.
Step 10: 1,2-Dihydroxy-5-(methylthio)pent-1-en-3-one => 4-Methylthio-2-oxobutanoic acid. Reaction R07364. No gene is listed for this step.
Step 11: 4-Methylthio-2-oxobutanoic acid => L-Methionine. 4-Methylthio-2-oxobutanoic acid + L-Glutamate <=> L-Methionine + 2-Oxoglutarate (R07396, EC 2.6.1.57). Catalysed by aromatic-amino-acid transaminase: Sputcn32_1945.

Reaction sequence 4 (genes listed for only part of it)
Step 1: L-Methionine => S-Adenosyl-L-methionine. Reaction R00177 (Sputcn32_0871), as in step 1 of reaction sequence 3.
Step 2: S-Adenosyl-L-methionine => S-Adenosyl-L-homocysteine. Reaction R10404. No gene is listed for this step.
Step 3: S-Adenosyl-L-homocysteine => S-Ribosyl-L-homocysteine. S-Adenosyl-L-homocysteine + H2O <=> S-Ribosyl-L-homocysteine + Adenine (R00194, EC 3.2.2.9). Catalysed by adenosylhomocysteine nucleosidase: Sputcn32_1134.
Step 4: S-Ribosyl-L-homocysteine => L-Homocysteine. S-Ribosyl-L-homocysteine <=> (S)-4,5-Dihydroxypentane-2,3-dione + L-Homocysteine (R01291, EC 4.4.1.21). Catalysed by S-ribosylhomocysteine lyase: Sputcn32_0938.
Step 5: L-Homocysteine => L-Cystathionine. Reaction R10305. No gene is listed for this step.
Step 6: L-Cystathionine <=> L-Cysteine. Reaction R01001. No gene is listed for this step.

Further reactions
  L-Methionine => Methanethiol. L-Methionine + H2O <=> Methanethiol + Ammonia + 2-Oxobutanoate (R00654, EC 4.4.1.11). Catalysed by methionine-gamma-lyase: Sputcn32_0729, Sputcn32_1507.
  Methanethiol => L-Methionine. O-Acetyl-L-homoserine + Methanethiol <=> L-Methionine + Acetate (R00651, EC 2.5.1.49). Catalysed by O-acetylhomoserine (thiol)-lyase: Sputcn32_0932.
  L-Homoserine => O-Acetyl-L-homoserine. Acetyl-CoA + L-Homoserine <=> CoA + O-Acetyl-L-homoserine (R01776, EC 2.3.1.31). Catalysed by homoserine O-succinyltransferase/O-acetyltransferase: Sputcn32_1395.
  O-Acetyl-L-homoserine => L-Homocysteine. O-Acetyl-L-homoserine + Hydrogen sulfide <=> L-Homocysteine + Acetate (R01287, EC 2.5.1.49). Catalysed by O-acetylhomoserine (thiol)-lyase: Sputcn32_0932.
  O-Acetyl-L-homoserine => L-Homocysteine. O-Acetyl-L-homoserine + Thiosulfate + Thioredoxin + H+ <=> L-Homocysteine + Sulfite + Thioredoxin disulfide + Acetate (R02026). Catalysed by cystathionine gamma-synthase: Sputcn32_0616; O-acetylhomoserine (thiol)-lyase: Sputcn32_0932.
  O-Acetyl-L-homoserine => L-Cystathionine. O-Acetyl-L-homoserine + L-Cysteine <=> L-Cystathionine + Acetate (R03217, EC 2.5.1.48). Catalysed by cystathionine gamma-synthase: Sputcn32_0616.
  O-Succinyl-L-homoserine => 2-Oxobutanoate. O-Succinyl-L-homoserine + H2O <=> 2-Oxobutanoate + Succinate + Ammonia (R00999, EC 2.5.1.48). Catalysed by cystathionine gamma-synthase: Sputcn32_0616.
  2-Oxobutanoate <=> (S)-2-Aminobutanoate. (S)-2-Aminobutanoate + 2-Oxoglutarate <=> 2-Oxobutanoate + L-Glutamate (R10991, EC 2.6.1.42). Catalysed by branched-chain amino acid aminotransferase: Sputcn32_3649.
  (S)-2-Aminobutanoate => gamma-L-Glutamyl-L-2-aminobutyrate. ATP + L-Glutamate + (S)-2-Aminobutanoate <=> ADP + Orthophosphate + gamma-L-Glutamyl-L-2-aminobutyrate (R10993, EC 6.3.2.2). Catalysed by glutamate---cysteine ligase: Sputcn32_1036.
  gamma-L-Glutamyl-L-2-aminobutyrate => Ophthalmate. ATP + gamma-L-Glutamyl-L-2-aminobutyrate + Glycine <=> ADP + Orthophosphate + Ophthalmate (R10994, EC 6.3.2.3). Catalysed by glutathione synthase: Sputcn32_1216, Sputcn32_3824.
  O-Succinyl-L-homoserine => L-Homocysteine. O-Succinyl-L-homoserine + Hydrogen sulfide <=> L-Homocysteine + Succinate (R01288, EC 2.5.1.48). Catalysed by cystathionine gamma-synthase: Sputcn32_0616.
  L-Cysteine <=> Pyruvate. L-Cysteine + H2O <=> Hydrogen sulfide + Pyruvate + Ammonia (R00782, EC 4.4.1.13). Catalysed by cysteine-S-conjugate beta-lyase: Sputcn32_1736.
  3-Sulfino-L-alanine => 3-Sulfinylpyruvate. 3-Sulfino-L-alanine + 2-Oxoglutarate <=> 3-Sulfinylpyruvate + L-Glutamate (R02619, EC 2.6.1.1). Catalysed by aspartate aminotransferase: Sputcn32_2045.
  Mercaptopyruvate => Pyruvate. Mercaptopyruvate + Thioredoxin <=> Hydrogen sulfide + Pyruvate + Thioredoxin disulfide (R03105, EC 2.8.1.2). Catalysed by thiosulfate/3-mercaptopyruvate sulfurtransferase: Sputcn32_1088.
  L-Cysteine <=> Mercaptopyruvate. L-Cysteine + 2-Oxoglutarate <=> Mercaptopyruvate + Glutamate (R00896, EC 2.6.1.1). Catalysed by aspartate aminotransferase: Sputcn32_2045.
  L-Cysteate <=> 3-Sulfopyruvate. L-Cysteate + 2-Oxoglutarate <=> 3-Sulfopyruvate + L-Glutamate (R02433, EC 2.6.1.1). Catalysed by aspartate aminotransferase: Sputcn32_2045.
  L-Cystine => Thiocysteine. L-Cystine + H2O <=> Pyruvate + Ammonia + Thiocysteine (R02408, EC 4.4.1.13). Catalysed by cysteine-S-conjugate beta-lyase: Sputcn32_1736.
  L-Serine => Dehydroalanine. L-Serine <=> Dehydroalanine + H2O (R00590, EC 4.3.1.17). Catalysed by L-serine dehydratase: Sputcn32_2171.
  O-Phospho-L-serine <=> 3-Phosphonooxypyruvate. O-Phospho-L-serine + 2-Oxoglutarate <=> 3-Phosphonooxypyruvate + L-Glutamate (R04173, EC 2.6.1.52). Catalysed by phosphoserine aminotransferase: Sputcn32_2069.
  3-Phosphonooxypyruvate <=> 3-Phospho-D-glycerate. 3-Phospho-D-glycerate + NAD+ <=> 3-Phosphonooxypyruvate + NADH + H+ (R01513, EC 1.1.1.95). Catalysed by D-3-phosphoglycerate dehydrogenase / 2-oxoglutarate reductase: Sputcn32_3139.
  O-Phospho-L-serine => L-Cysteine. O-Phospho-L-serine + Hydrogen sulfide <=> L-Cysteine + Orthophosphate (R07274, EC 2.5.1.47). Catalysed by cysteine synthase: Sputcn32_2370.
  O-Acetyl-L-serine => S-Sulfo-L-cysteine. O-Acetyl-L-serine + Thiosulfate <=> S-Sulfo-L-cysteine + Acetate (R03132, EC 2.5.1.144). Catalysed by S-sulfo-L-cysteine synthase (O-acetyl-L-serine-dependent): Sputcn32_1006.
  L-Methionine S-oxide => L-Methionine. L-Methionine + Thioredoxin disulfide + H2O <=> L-Methionine S-oxide + Thioredoxin (R02025, EC 1.8.4.14). Catalysed by L-methionine (R)-S-oxide reductase: Sputcn32_2204.
  (2R)-3-Sulfolactate <=> 3-Sulfopyruvate. (2R)-3-Sulfolactate + NAD+ <=> 3-Sulfopyruvate + NADH + H+ (R07136, EC 1.1.1.37). Catalysed by malate dehydrogenase: Sputcn32_3219.

The pathway described above: Cysteine and methionine metabolism - Shewanella putrefaciens CN-32
KEGG pathway spc00270
Class: Metabolism > Amino acid metabolism

Cysteine and methionine are sulfur-containing amino acids. Cysteine is synthesized from serine through different pathways in different organism groups. In bacteria and plants, cysteine is converted from serine (via acetylserine) by transfer of hydrogen sulfide. In animals, methionine-derived homocysteine is used as sulfur source and its condensation product with serine (cystathionine) is converted to cysteine. Cysteine is metabolized to pyruvate in multiple routes. Methionine is an essential amino acid, which animals cannot synthesize. In bacteria and plants, methionine is synthesized from aspartate. S-Adenosylmethionine (SAM), synthesized from methionine and ATP, is a methyl group donor in many important transfer reactions including DNA methylation for regulation of gene expression. SAM may also be used to regenerate methionine in the methionine salvage pathway.

Modules complete in this genome
  Cysteine biosynthesis, serine => cysteine (M00021)
  Methionine biosynthesis, aspartate => homoserine => methionine (M00017)
